Glycine, serine and threonine metabolism - Pseudomonas phoenicis 1P02AnB
KEGG pathway pphz00260
Organism: Pseudomonas phoenicis 1P02AnB
Derived from the reference map by orthology, which does not show that the pathway is active here.
Only part of this genome's gene assignments is listed here.
Class: Metabolism > Amino acid metabolism

[Glycine cleavage system (module M00621, partly present)]
1. Glycine + Lipoylprotein => [Protein]-S8-aminomethyldihydrolipoyllysine + CO2. Reaction R03425.
2. [Protein]-S8-aminomethyldihydrolipoyllysine + Tetrahydrofolate <=> Dihydrolipoylprotein + 5,10-Methylenetetrahydrofolate + Ammonia (R04125, EC 2.1.2.10). Catalysed by glycine cleavage system T protein (aminomethyltransferase): gcvT (AA0Z93_06750), gcvT (AA0Z93_11995).
3. Dihydrolipoylprotein => Lipoylprotein. Dihydrolipoylprotein + NAD+ <=> Lipoylprotein + NADH + H+ (R03815, EC 1.8.1.4). Catalysed by dihydrolipoyl dehydrogenase: lpdA (AA0Z93_01445), lpdA (AA0Z93_16230).
4. From the substrate of step 2: Glycine + Tetrahydrofolate => Ammonia + 5,10-Methylenetetrahydrofolate. Glycine + Tetrahydrofolate + NAD+ <=> 5,10-Methylenetetrahydrofolate + Ammonia + CO2 + NADH + H+ (R01221, EC 1.4.1.27). Catalysed by dihydrolipoyl dehydrogenase: lpdA; glycine cleavage system T protein (aminomethyltransferase): gcvT.

[Further reactions]
- Sarcosine => Glycine. Sarcosine + H2O + Oxygen <=> Glycine + Formaldehyde + Hydrogen peroxide (R00610, EC 1.5.3.1). Catalysed by sarcosine oxidase, subunit gamma: soxG (AA0Z93_05595).
- Sarcosine => Glycine. Sarcosine + Tetrahydrofolate + Oxygen <=> Glycine + 5,10-Methylenetetrahydrofolate + Hydrogen peroxide (R12967, EC 1.5.3.24). Catalysed by sarcosine oxidase, subunit gamma: soxG.
- L-Serine => Pyruvate. L-Serine <=> Pyruvate + Ammonia (R00220, EC 4.3.1.19). Catalysed by threonine dehydratase: ilvA (AA0Z93_06450).
- O-Phospho-L-serine => L-Serine. O-Phospho-L-serine + H2O <=> L-Serine + Orthophosphate (R00582, EC 3.1.3.3). Catalysed by phosphoserine phosphatase: serB (AA0Z93_04690).
- Choline => Betaine aldehyde. Choline + Acceptor <=> Betaine aldehyde + Reduced acceptor (R01025, EC 1.1.99.1). Catalysed by choline dehydrogenase: betA (AA0Z93_08775).
- L-Threonine => 2-Oxobutanoate. L-Threonine <=> 2-Oxobutanoate + Ammonia (R00996, EC 4.3.1.19). Catalysed by threonine dehydratase: ilvA.
